Protein modification > phosphorylation > CMGC protein kinase superfamily > CDK protein kinase families > protein kinase (CDKF/CDK20)
Sequoiadendron giganteum, MapMan bin assignment (PLAZA 5.0)

Identifier: 18.4.3.1.6
Parent bin: Protein modification > phosphorylation > CMGC protein kinase superfamily > CDK protein kinase families

Genes assigned to this bin (1):
- SEGI_15496
